Toluene degradation - Shewanella inventionis
KEGG pathway sinv00623
Organism: Shewanella inventionis (Prokaryotes > Bacteria > other Gammaproteobacteria > Shewanella)
Projected from a reference pathway through KEGG orthologs, so not all of it need apply to this organism.
Class: Metabolism > Xenobiotics biodegradation and metabolism

[Reactions]
- 3-Chloro-2-methyldienelactone => 3-Chloro-2-methylmaleylacetate. 3-Chloro-2-methyldienelactone + H2O <=> 3-Chloro-2-methylmaleylacetate (R09220, EC 3.1.1.45). Catalysed by carboxymethylenebutenolidase: K8B83_20660.
- 2-Chloro-5-methyl-cis-dienelactone => 2-Chloro-5-methylmaleylacetate. 2-Chloro-5-methyl-cis-dienelactone + H2O <=> 2-Chloro-5-methylmaleylacetate (R09222, EC 3.1.1.45). Catalysed by carboxymethylenebutenolidase: K8B83_20660.
